2755382.3 (emmamglass/ProbioticsAndWomensHealth): Streptomycin biosynthesis
Organism: Nocardia huaxiensis
9 reactions and 20 genes.
The model file names no subsystems; reactions are grouped by the subsystem or pathway that their identifiers have in BiGG, VMH, KEGG or MetaCyc, so a group may be only a fragment of its pathway.
Identifiers like xyl:ET495_09035 are KEGG genes, often of other species, which seem to stand in for this genome's matching genes.

reaction | equation | compartment | EC | gene rule | PMID
rxn33715_c: Dttp:Alpha-D-Glucose-1-Phosphate Thymidylyltransferase | TTP + Glucose-1-phosphate <=> dTDPglucose + PPi | cytosol | 2.7.7.24 | xyl:ET495_09035 or nsr:NS506_00820 | -
rxn33182_c: Dtdp-Glucose 4,6-Dehydratase | dTDPglucose => H2O + dTDP-4-oxo-6-deoxy-D-glucose | cytosol | 4.2.1.46 | nod:FOH10_30610 | -
rxn02000_c: dTDP-4-dehydro-6-deoxy-D-glucose 3,5-epimerase | dTDP-4-oxo-6-deoxy-D-glucose <=> dTDP-4-oxo-L-rhamnose | cytosol | 5.1.3.13 | nsr:NS506_00819 or nod:FOH10_11470 | -
rxn32259_c: Dtdp-4-Dehydrorhamnose Reductase | NADPH + H+ + dTDP-4-oxo-L-rhamnose <=> dTDP-rhamnose + NADP | cytosol | 1.1.1.133 | nsr:NS506_02057 | -
rxn34232_c: Hexokinase | ATP + D-Glucose <=> ADP + H+ + D-glucose-6-phosphate | cytosol | 2.7.1.1, 2.7.1.2 | nsr:NS506_02334 or kit:CFP65_7576 or gka:GK2442 or nod:FOH10_34460 or art:Arth_0580 or nsr:NS506_03327 or myl:C3E77_01360 | -
rxn01593_c: ATP:streptomycin 6-phosphotransferase | Streptomycin + ATP <=> Streptomycin 6-phosphate + ADP + H+ | cytosol | 2.7.1.72 | nod:FOH10_22105 or fre:Franean1_3590 or sgs:AVL59_45150 | -
rxn38174_c: 1D-myo-inositol-3-phosphate lyase (isomerizing) | 6-O-phosphonato-alpha-D-glucopyranose => Inositol 3-phosphate | cytosol | 5.5.1.4 | nsr:NS506_00478 | -
rxn28001_c: Myo-Inositol-1(Or 4)-Monophosphatase | Inositol 3-phosphate + H2O => Phosphate + L-Inositol | cytosol | 3.1.3.25 | nod:FOH10_18685 or nsr:NS506_03504 | -
rxn00879_c: myo-Inositol:NAD+ 2-oxidoreductase | L-Inositol + NAD <=> 2-Inosose + NADH + H+ | cytosol | 1.1.1.18 | nsr:NS506_05509 | -